Gut microbiome atlas model msp_0608: Fructose and mannose metabolism
Organism: Muribaculaceae bacterium sp7 (metagenomic species pangenome msp_0608)
6 reactions.
The model file names no subsystems; reactions are grouped by the subsystem or pathway that their identifiers have in BiGG, VMH, KEGG or MetaCyc, so a group may be only a fragment of its pathway.

- D-fructose-1-phosphate => Glycerone-phosphate + D-Glyceraldehyde in the cytosol. D-Fructose 1-phosphate D-glyceraldehyde-3-phosphate-lyase (EC 4.1.2.13), no gene assigned.
- H+ + D-Mannose + Protein N-pros-phosphohistidine => D-mannose-6-phosphate + Protein histidine in the cytosol. Protein-N(pai)-phosphohistidine:sugar N(pai)-phosphotransferase (EC 2.7.1.69), no gene assigned.
- D-mannose-6-phosphate <=> D-Mannose1-phosphate in the cytosol. D-Mannose 6-phosphate 1,6-phosphomutase (EC 5.4.2.8), no gene assigned.
- GTP + D-Mannose1-phosphate <=> PPi + GDP-mannose in the cytosol. GTP:alpha-D-mannose-1-phosphate guanylyltransferase (EC 2.7.7.13), no gene assigned.
- GDP-mannose => H2O + GDP-4-dehydro-D-rhamnose in the cytosol. GDPmannose 4,6-hydro-lyase (EC 4.2.1.47), no gene assigned.
- NADPH + H+ + GDP-4-dehydro-D-rhamnose => NADP + GDP-L-fucose in the cytosol. GDP-L-fucose:NADP+ 4-oxidoreductase (3,5-epimerizing) (EC 1.1.1.271), no gene assigned.